Organism: Cytophaga hutchinsonii ATCC 33406. Proteins placed by automatic annotation (unreviewed entries).

Sub-pathway: chorismate from D-erythrose 4-phosphate and phosphoenolpyruvate
Step 3 of 7: 3-dehydroquinate dehydratase (EC 4.2.1.10). Genes: aroQ (CHU_2703, A0A6N4SU22)
  3-dehydroquinate = 3-dehydroshikimate + H2O [RHEA:21096]
Step 5 of 7: shikimate kinase (EC 2.7.1.71). Genes: aroK (CHU_3226, A0A6N4SVB9)
  shikimate + ATP = 3-phosphoshikimate + ADP + H(+) [RHEA:13121]
Step 6 of 7: 3-phosphoshikimate 1-carboxyvinyltransferase (EC 2.5.1.19). Genes: aroA (CHU_0717, A0A6N4SP14)
  3-phosphoshikimate + phosphoenolpyruvate = 5-O-(1-carboxyvinyl)-3-phosphoshikimate + phosphate [RHEA:21256]

Pathway: chorismate biosynthesis (metabolic intermediate biosynthesis) in Cytophaga hutchinsonii ATCC 33406.
